# Nutrient uptake > metal homeostasis > iron

Organism: Quercus lobata
Source: MapMan bin assignment (PLAZA 5.0)

Nutrient uptake > metal homeostasis > iron > regulation (20):
BHLH121 BTS FRU LOC115951023 LOC115951545 LOC115968794 LOC115972737 LOC115977351 LOC115988720 LOC115990279 LOC115994755 LOC115995340 LOC115995420 PYE QL02p099184 QL08p013457 QL08p013775 QL08p015482 QL08p016010 QL08p033978

Nutrient uptake > metal homeostasis > iron > chelation-based strategy uptake (31):
- QL08p011900
- QL03p013718
- LOC115982074 (probable metal-nicotianamine transporter YSL7)
- QL02p055408
- LOC115953576 (probable metal-nicotianamine transporter YSL7)
- LOC115960402 (probable metal-nicotianamine transporter YSL7)
- QL02p056462
- LOC115981763 (nicotianamine synthase-like)
- LOC115984049 (scopoletin 8-hydroxylase-like)
- LOC115957472 (probable metal-nicotianamine transporter YSL7)
- LOC115994543 (feruloyl CoA ortho-hydroxylase F6H1-3-like)
- QL08p012071
- LOC115975208 (feruloyl CoA ortho-hydroxylase F6H1-3-like)
- QL09p054292
- LOC115975550 (feruloyl CoA ortho-hydroxylase F6H1-3-like)
- QL03p008757
- LOC115975380 (feruloyl CoA ortho-hydroxylase F6H1-3-like)
- LOC115975752 (feruloyl CoA ortho-hydroxylase F6H1-3-like)
- QL08p012066
- LOC115975298 (feruloyl CoA ortho-hydroxylase F6H1-3-like)
- LOC115982079 (feruloyl CoA ortho-hydroxylase F6H1-2-like)
- LOC115960001 (probable metal-nicotianamine transporter YSL7)
- YSL3 (YELLOW STRIPE like 3)
- LOC115959690 (probable metal-nicotianamine transporter YSL8)
- YSL1 (YELLOW STRIPE like 1)
- LOC115975625 (feruloyl CoA ortho-hydroxylase F6H1-3-like)
- LOC115980241 (nicotianamine synthase-like)
- LOC115981027 (feruloyl CoA ortho-hydroxylase F6H1-3-like)
- QL03p013669
- LOC115994087 (nicotianamine synthase-like)
- YSL6 (YELLOW STRIPE like 6)

Nutrient uptake > metal homeostasis > iron > iron storage (6):
FER1, VIT1, LOC115954813, FER4, LOC115979146, TIC21

Nutrient uptake > metal homeostasis > iron > long-distance iron transport (14):
- QL02p012999
- QL01p004738
- QL04p044754
- QL04p077975
- QL08p060750
- LOC115952360 (solute carrier family 40 member 2-like)
- QL04p043569
- QL04p044744
- QL04p044761
- LOC115968685 (tetracycline resistance protein, class H-like)
- LOC115984475 (protein DETOXIFICATION 42-like)
- LOC115987418 (hippocampus abundant transcript-like protein 1)
- LOC115953042 (protein DETOXIFICATION 42-like)
- LOC115987421 (hippocampus abundant transcript-like protein 1)

Identifier: 25.4.2
Parent bin: Nutrient uptake > metal homeostasis
Child terms with annotated genes: Nutrient uptake > metal homeostasis > iron > regulation (20); Nutrient uptake > metal homeostasis > iron > chelation-based strategy uptake (31); Nutrient uptake > metal homeostasis > iron > iron storage (6); Nutrient uptake > metal homeostasis > iron > long-distance iron transport (14)
